Organism: Marinobacter nanhaiticus D15-8W. Proteins placed by automatic annotation (unreviewed entries).

Other members. Genes: lspA (J057_14600, N6VR12), lspA (J057_18775, N6W006)

Pathway: lipoprotein biosynthesis (signal peptide cleavage) (protein modification) in Marinobacter nanhaiticus D15-8W.
